# PGM1
Organism: Homo sapiens

Predicted complexes listed under this subunit:
1. FH, ALDH4A1, PGM1 [hu.MAP2]